# Nutrient uptake > nitrogen assimilation > systemic nitrogen signalling > signalling polypeptide (CEP)

Organism: Tripterygium wilfordii
Source: MapMan bin assignment (PLAZA 5.0)

Genes assigned to this bin (1):
- TWI56G0101

Identifier: 25.1.1.1
Parent bin: Nutrient uptake > nitrogen assimilation > systemic nitrogen signalling
